Aeromonas salmonicida A-9

Carbohydrate-active enzymes of this genome, by CAZy family (locus or protein name [GenBank protein]).
Taxonomy ID: 645
Lineage: cellular organisms; Bacteria; Pseudomonadati; Pseudomonadota; Gammaproteobacteria; Aeromonadales; Aeromonadaceae; Aeromonas
Glycoside Hydrolases (GH) in 50 proteins; GlycosylTransferases (GT) in 38 proteins; Carbohydrate Esterases (CE) in 5 proteins; Auxiliary Activitys (AA) in 1 proteins; Carbohydrate-Binding Modules (CBM) in 17 proteins

GH1 (2): ACLMAI_07335 [XNM41567.1]; ACLMAI_17950 [XNM39082.1]
GH2 (1): ACLMAI_22340 [XNM39860.1]
GH3 (1): ACLMAI_10755 [XNM42190.1]
GH9 (1): ACLMAI_03485 [XNM40851.1]
GH13 (5): ACLMAI_01165 [XNM40438.1]; ACLMAI_12775 [XNM38141.1]; ACLMAI_17915 (TreC) [XNM39075.1]; ACLMAI_23545 [XNM40081.1]; ACLMAI_03395 [XNM40834.1]
GH16 (1): ACLMAI_13885 (fragment) [XNM42470.1]
GH18+CBM5+CBM5 (1): ACLMAI_01845 [XNM40565.1]
GH19 (1): ACLMAI_09855 [XNM42024.1]
GH19+CBM5 (1): ACLMAI_07700 [XNM41632.1]
GH20 (2): ACLMAI_03475 [XNM40849.1]; ACLMAI_04815 [XNM41099.1]
GH23 (8): ACLMAI_09200 [XNM41908.1]; ACLMAI_22890 [XNM39959.1]; ACLMAI_04970 [XNM42415.1]; ACLMAI_06080 (MltF) [XNM41336.1]; ACLMAI_17785 (MltC) [XNM39055.1]; ACLMAI_12780 [XNM42467.1]; ACLMAI_01755 (fragment) [XNM40547.1]; ACLMAI_21205 [XNM39657.1]
GH23+CBM50+CBM50+CBM50 (1): ACLMAI_05000 [XNM41132.1]
GH24 (1): ACLMAI_08920 [XNM41854.1]
GH32 (1): ACLMAI_04080 [XNM40964.1]
GH36 (2): ACLMAI_09605 [XNM41981.1]; ACLMAI_00995 [XNM40405.1]
GH73 (1): ACLMAI_11860 (FlgJ) [XNM37967.1]
GH77 (1): ACLMAI_16115 (MalQ) [XNM38748.1]
GH84 (1): ACLMAI_04545 [XNM41048.1]
GH102 (1): ACLMAI_07790 (MltA) [XNM41650.1]
GH103 (3): ACLMAI_07545 [XNM41604.1]; ACLMAI_04875 (MltB) [XNM41110.1]; ACLMAI_14125 (MltB) [XNM38392.1]
GH104 (2): ACLMAI_16745 [XNM38855.1]; ACLMAI_24260 [XNM40206.1]
GH108 (1): ACLMAI_11325 [XNM42301.1]
GHnc (2): ACLMAI_17165 [XNM38934.1]; ACLMAI_16475 [XNM42486.1]
GT1 (2): ACLMAI_01420 [XNM40482.1]; ACLMAI_14235 [XNM38412.1]
GT2 (10): ACLMAI_13230 [XNM38229.1]; ACLMAI_14830 [XNM38520.1]; ACLMAI_18090 [XNM39109.1]; ACLMAI_05630 (fragment) [XNM41252.1]; ACLMAI_12085 [XNM38009.1]; ACLMAI_17135 (PgaC) [XNM38928.1]; ACLMAI_01915 (ArnC) [XNM40578.1]; ACLMAI_17155 [XNM38932.1]; ACLMAI_18060 [XNM39103.1]; ACLMAI_19985 [XNM39446.1]
GT4+CE4 (1): ACLMAI_21745 [XNM39748.1]
GT5 (1): ACLMAI_17860 (GlgA) [XNM39069.1]
GT9 (5): ACLMAI_19980 (WaaF) [XNM39445.1]; ACLMAI_21495 [XNM39708.1]; ACLMAI_21765 [XNM39752.1]; ACLMAI_19990 [XNM39447.1]; ACLMAI_21770 [XNM39753.1]
GT19 (1): ACLMAI_03260 (LpxB) [XNM40808.1]
GT25 (1): ACLMAI_21755 (fragment) [XNM39750.1]
GT28 (1): ACLMAI_18365 (MurG) [XNM39159.1]
GT30 (1): ACLMAI_19975 (WaaA) [XNM39444.1]
GT35 (1): ACLMAI_09095 [XNM41889.1]
GT51 (4): ACLMAI_07515 (MtgA) [XNM41598.1]; ACLMAI_05710 (PbpC) [XNM41267.1]; ACLMAI_13830 [XNM38335.1]; ACLMAI_15980 (MrcB) [XNM38722.1]
GT83 (1): ACLMAI_01900 (ArnT) [XNM40575.1]
GT84+GH189+GH94 (1): ACLMAI_02935 [XNM40746.1]
GT104 (1): ACLMAI_13985 (EarP) [XNM38364.1]
GT107+GT107 (1): ACLMAI_05610 (fragment) [XNM41248.1]
GT119 (2): ACLMAI_14120 (RodA) [XNM38391.1]; ACLMAI_18370 (FtsW) [XNM39160.1]
GT121 (1): ACLMAI_21750 [XNM39749.1]
GTnc (3): ACLMAI_12075 [XNM38007.1]; ACLMAI_13240 [XNM38231.1]; ACLMAI_22010 (PseG) [XNM39798.1]
CE4+GH153 (1): ACLMAI_17140 (PgaB) [XNM38929.1]
CE9 (2): ACLMAI_01005 (NagA) [XNM40407.1]; ACLMAI_04800 (NagA) [XNM41096.1]
CE11 (1): ACLMAI_18340 (LpxC) [XNM39154.1]
AA10+CBM73 (1): ACLMAI_17180 (GbpA) [XNM38937.1]
CBM5+GH19+CBM73 (1): ACLMAI_01855 [XNM40566.1]
CBM13 (1): ACLMAI_21460 [XNM39701.1]
CBM34+GH13 (1): ACLMAI_22105 (MalZ) [XNM39816.1]
CBM48+GH13 (3): ACLMAI_16105 (GlgX) [XNM38746.1]; ACLMAI_16110 (GlgB) [XNM38747.1]; ACLMAI_08715 (GlgX) [XNM41813.1]
CBM50 (2): ACLMAI_01590 [XNM40515.1]; ACLMAI_19525 [XNM39366.1]
CBM50+CBM50 (1): ACLMAI_01120 [XNM40430.1]
CBM73+GH18+CBM5 (1): ACLMAI_15325 [XNM42481.1]
CBMnc (1): ACLMAI_16850 [XNM38875.1]